EMBL GEMs Mastigocladopsis repens PCC 10914: genome-scale metabolic model of Mastigocladopsis repens PCC 10914
Built automatically with CarveMe from the RefSeq genome (Machado et al. 2018, PMID 30192979).

The model has 1360 reactions, 1036 metabolites and 754 genes. Metabolites by compartment: cytosol 772, periplasm 154, extracellular space 110.
The model file names no subsystems; reactions are grouped by the subsystem or pathway that their identifiers have in BiGG, VMH, KEGG or MetaCyc, so a group may be only a fragment of its pathway.

Subsystems (reactions, genes):
- Cofactor and Prosthetic Group Biosynthesis: 127, 109
- Exchange and demand reactions: 115, 0
- Cell Envelope Biosynthesis: 106, 44
- Transport, Inner Membrane: 98, 45
- Glycerophospholipid metabolism: 98, 15
- Nucleotide Salvage Pathway: 69, 57
- Alternate Carbon Metabolism: 65, 60
- Transport: 49, 40
- Transport, Outer Membrane Porin: 44, 1
- Membrane Lipid Metabolism: 35, 15
- Inorganic Ion Transport and Metabolism: 35, 34
- Murein Recycling: 34, 18
- Arginine and proline metabolism: 29, 27
- Transport, extracellular: 26, 9
- Purine and Pyrimidine Biosynthesis: 23, 22
- Glycolysis / Gluconeogenesis: 23, 34
- Valine, leucine, and isoleucine metabolism: 21, 15
- Tyrosine, Tryptophan, and Phenylalanine Metabolism: 20, 31
- Reactions with no subsystem: 14, 12
- Oxidative Phosphorylation: 14, 20
- Histidine metabolism: 13, 12
- Folate Metabolism: 12, 12
- Pentose phosphate pathway: 11, 11
- Lipopolysaccharide Biosynthesis / Recycling: 11, 4
- Murein Biosynthesis: 11, 4
- Cysteine Metabolism: 10, 16
- Methionine Metabolism: 10, 9
- Threonine and Lysine Metabolism: 10, 15
- Glycine and Serine Metabolism: 9, 8
- Nitrogen metabolism: 8, 12
- Citric Acid Cycle: 7, 7
- Carbohydrates and related molecules: 7, 3
- Amino acids and related molecules: 7, 5
- PHAs Metabolism: 6, 1
- Transport, Outer Membrane: 6, 0
- Pyruvate metabolism: 6, 5
- Alanine and Aspartate Metabolism: 6, 10
- Lysine metabolism: 6, 5
- Aromatic Compounds Degradation, B Ketoadipate pathway: 6, 2
- Vitamins and Cofactor Biosynthesis: 6, 4
- Phosphate and sulfur: 6, 1
- Fatty acid activation: 5, 3
- 4 hydroxyphenylacetate catabolism: 4, 1
- Tyrosine metabolism: 4, 1
- Lipids: 4, 4
- Methylglyoxal Metabolism: 4, 11
- Glutamate metabolism: 4, 5
- Anaplerotic Reactions: 4, 4
- Aromatic Compound degradation: 3, 3
- Fatty Acid Degradation: 3, 6
- Riboflavin metabolism: 3, 4
- Lysine biosynthesis: 3, 1
- Membrane bioenergetics: 3, 1
- Pyrimidine metabolism: 3, 3
- Terpenoid backbone biosynthesis: 3, 2
- Fructose and mannose metabolism: 3, 5
- Photosynthesis: 3, 4
- Galactose metabolism: 3, 1
- Fatty acid synthesis: 3, 2
- Amino Acid Metabolism: 3, 3
- Thiamine metabolism: 2, 2
- Glycerolipid metabolism: 2, 2
- Tryptophan metabolism: 2, 3
- Glycine, serine and threonine metabolism: 2, 1
- Other Amino Acid Metabolism: 2, 2
- Nucleotide Metabolism: 2, 2
- cyanophycin metabolism: 2, 2
- Folate biosynthesis: 2, 1
- Polyprenyl Metabolism: 2, 1
- Fatty Acid Metabolism: 2, 0
- Sulfur metabolism: 2, 1
- Energy Metabolism: 2, 0
- Glyoxylate and dicarboxylate metabolism: 2, 5
- Putative Transporters: 2, 1
- Glycine, serine, alanine, and threonine metabolism: 2, 1
- Central Metabolism: 2, 4
- Starch and sucrose metabolism: 2, 2
- Biomass and maintenance functions: 2, 3
- Gluconeogenesis: 2, 2
- Glycogen and sucrose metabolism: 2, 2
- IMP Biosynthesis: 1, 2
- Starch metabolism: 1, 1
- Urea cycle/amino group metabolism: 1, 1
- Alternate Carbon and Nitrogen source, Amines and Polyamines Metabolism: 1, 1
- Valine, leucine and isoleucine degradation: 1, 0
- Methane metabolism: 1, 2
- Membrane Metabolism: 1, 0
- Glyoxylate Metabolism: 1, 3
- Glycogen Metabolism: 1, 1
- Butanoate metabolism: 1, 4
- Fatty acid elongation: 1, 2
- Anaplerotic Pathway: 1, 0
- Inositol phosphate metabolism: 1, 2
- 1 2 Propanediol Catabolism: 1, 1
- Inositol Metabolism: 1, 1
- Propanoate metabolism: 1, 1
- NAD Metabolism: 1, 1
- Nicotinate and nicotinamide metabolism: 1, 1
- Purine metabolism: 1, 1
- Other: 1, 0
- Glutathione metabolism: 1, 1
- Photorespiration/Glyoxylate Degredation: 1, 1
- TCA cycle: 1, 2
- Respiration: 1, 1
- Calvin cycle/Pentose phosphate pathway: 1, 1
- Vitamin B6 metabolism: 1, 3
- Pyridoxine Metabolism: 1, 1
- Carbon fixation: 1, 2
- Nucleotides: 1, 1
- Secondary transporters: 1, 0
- Cofactor Metabolism: 1, 1
- Sulfur Cysteine and methionine metabolism: 1, 1
- Lipopolysaccharide biosynthesis: 1, 1
- Cofactor and Prosthetic Group Metabolism: 1, 2
- Aminosugar metabolism: 1, 1
- UREA CYCLE: 1, 7

Biomass reaction Biomass reaction: 0.000215957 10-Formyltetrahydrofolate + 0.497466 L-Alanine + 0.000215957 S-Adenosyl-L-methionine + 0.286451 L-Arginine + 0.233442 L-Asparagine + 0.233442 L-Aspartate + 52.4155 ATP + 0.00504062 Calcium + 0.00504062 Chloride + 0.000557809 Coenzyme A + 9.68419e-05 Co2+ + 0.129292 CTP + 0.000686609 Cu2+ + 0.0886878 L-Cysteine + 0.0253397 DATP + 0.0261638 DCTP + 0.0261638 DGTP + 0.0253397 DTTP + 0.000215957 Flavin adenine dinucleotide oxidized + 0.00650293 Fe2+ + 0.00756142 Fe3+ + 0.254849 L-Glutamine + 0.254849 L-Glutamate + 0.59329 Glycine + 0.208303 GTP + 47.0666 H2O + 0.0917461 L-Histidine + 0.281354 L-Isoleucine + 0.189029 Potassium + 0.436303 L-Leucine + 0.332324 L-Lysine + 0.148832 L-Methionine + 0.00840103 Magnesium + 0.000215957 5,10-Methylenetetrahydrofolate + 0.000669178 Mn2+ + 9.68419e-05 Menaquinol 8 + 0.00177318 Nicotinamide adenine dinucleotide + 0.000432883 Nicotinamide adenine dinucleotide phosphate + 0.179414 L-Phenylalanine + 0.214074 L-Proline + 0.000215957 Pyridoxal 5'-phosphate + 0.000215957 Riboflavin + 0.208977 L-Serine + 0.004201 Sulfate + 0.000215957 5,6,7,8-Tetrahydrofolate + 0.000215957 Thiamine diphosphate + 0.245675 L-Threonine + 0.0550478 L-Tryptophan + 0.133541 L-Tyrosine + 0.0968419 Undecaprenyl-diphospho-N-acetylmuramoyl-(N-acetylglucosamine)-L-ala-D-glu-meso-2,6-diaminopimeloyl-D-ala-D-ala + 0.139553 UTP + 0.409798 L-Valine + 0.000330231 Zinc => 52.2462 ADP + 52.2462 H+ + 52.242 Phosphate + 0.749462 Diphosphate